Organism: Trifolium pratense
Source: MapMan bin assignment (PLAZA 5.0)

Genes assigned to this bin (1):
- TPR.G9827

MapMan bin: Solute transport > carrier-mediated transport > maltose transporter (MEX)
Identifier: 24.2.14
Parent bin: Solute transport > carrier-mediated transport
